IMP biosynthesis via salvage pathway in Octadecabacter temperatus

Class: Purine metabolism. Proteins placed by automatic annotation (unreviewed entries).

Sub-pathway: IMP from hypoxanthine
Step 1 of 1: hypoxanthine phosphoribosyltransferase (EC 2.4.2.8). Genes: hpt (OSB_14190, A0A0K0Y513)
  GMP + diphosphate = guanine + 5-phospho-alpha-D-ribose 1-diphosphate [RHEA:25424]
  IMP + diphosphate = hypoxanthine + 5-phospho-alpha-D-ribose 1-diphosphate [RHEA:17973]
